MapMan bin: Protein biosynthesis > organelle machinery > plastidial ribosome biogenesis > small ribosomal subunit proteome > component uS14c
Species: Arabidopsis thaliana
Database: MapMan bin assignment (MapMan store resource 532)
Identifier: 17.6.2.3.14
Parent bin: Protein biosynthesis > organelle machinery > plastidial ribosome biogenesis > small ribosomal subunit proteome

Genes assigned to this bin (1):
- rps14
